One subsystem of EMBL GEMs Mycobacterium obuense DSM 44075, a genome-scale metabolic model of Mycobacterium obuense DSM 44075: 8 reactions and 5 genes.
The model file names no subsystems; reactions are grouped by the subsystem or pathway that their identifiers have in BiGG, VMH, KEGG or MetaCyc, so a group may be only a fragment of its pathway.

- CoA + H2O → 2 H+ + Pantetheine 4'-phosphate + Adenosine 3',5'-bisphosphate in the cytosol. Acyl Carrier Protein Synthase (EC 3.6.1.-), encoded by WP_048425011.1.
- 4-Amino-5-hydroxymethyl-2-methylpyrimidine + CTP → 4-Amino-2-methyl-5-phosphomethylpyrimidine + CDP + H+ in the cytosol. Hydroxymethylpyrimidine kinase (CTP), encoded by WP_048423457.1.
- 4-Amino-5-hydroxymethyl-2-methylpyrimidine + UTP → 4-Amino-2-methyl-5-phosphomethylpyrimidine + H+ + UDP in the cytosol. Hydroxymethylpyrimidine kinase (UTP), encoded by WP_048423457.1.
- 4-Amino-5-hydroxymethyl-2-methylpyrimidine + GTP → 4-Amino-2-methyl-5-phosphomethylpyrimidine + GDP + H+ in the cytosol. Hydroxymethylpyrimidine kinase (GTP), encoded by WP_048423457.1.
- 2-C-methyl-D-erythritol 2,4-cyclodiphosphate + H+ + Ferredoxin (reduced form 4:2) → 1-hydroxy-2-methyl-2-(E)-butenyl 4-diphosphate + H2O + Ferredoxin (oxidized form 4:2) in the cytosol. 2C-methyl-D-erythritol 2,4 cyclodiphosphate dehydratase, encoded by WP_048425340.1.
- FADH2 + H+ + 5,10-Methylenetetrahydrofolate → 5-Methyltetrahydrofolate + FAD in the cytosol. 5,10-methylenetetrahydrofolate reductase (FADH2) (EC 1.7.99.5), no gene assigned.
- D-4'-Phosphopantothenate + CTP + L-Cysteine → N-((R)-4-Phosphopantothenoyl)-L-cysteine + CDP + H+ + Phosphate in the cytosol. Phosphopantothenate-cysteine ligase (EC 6.3.2.5), encoded by WP_048422155.1.
- 3 FAD + Protoporphyrinogen IX → 3 FADH2 + Protoporphyrin in the cytosol. Protoporphyrinogen oxidase (anaerobic, FAD), encoded by WP_046364901.1.

Genes: WP_048425011.1, WP_048423457.1, WP_048425340.1, WP_048422155.1, WP_046364901.1

Subsystem: Vitamins and Cofactor Biosynthesis